3-deoxy-D-manno-octulosonate biosynthesis in Thauera aminoaromatica

Class: Carbohydrate biosynthesis. Proteins placed by automatic annotation (unreviewed entries).

Sub-pathway: 3-deoxy-D-manno-octulosonate from D-ribulose 5-phosphate
Step 2 of 3: 3-deoxy-8-phosphooctulonate synthase (EC 2.5.1.55). Genes: kdsA (Tmz1t_1662, C4ZJN5)
  D-arabinose 5-phosphate + phosphoenolpyruvate + H2O = 3-deoxy-alpha-D-manno-2-octulosonate-8-phosphate + phosphate [RHEA:14053]
